A KEGG organism pathway
Organism: Halorubrum lacusprofundi (Prokaryotes > Archaea > Methanobacteriota > Halorubrum)
Genes are placed on KEGG's reference pathway by orthology. The organism may not use every step.

[Reactions]
* Formaldehyde => Formate. Formaldehyde + NAD+ + H2O <=> Formate + NADH + H+ (R00604, EC 1.2.1.46). Catalysed by glutathione-independent formaldehyde dehydrogenase: Hlac_1837.
* Chloroacetaldehyde => Chloroacetic acid. Chloroacetaldehyde + NAD+ + H2O <=> Chloroacetic acid + NADH + H+ (R05286, EC 1.2.1.3). Catalysed by aldehyde dehydrogenase (NAD+): Hlac_3047, Hlac_1152.
* Chloroacetic acid => Glycolate. Chloroacetic acid + H2O <=> Glycolate + Hydrochloric acid (R05287, EC 3.8.1.2). Catalysed by 2-haloacid dehalogenase: Hlac_2517.
* trans-3-Chloro-2-propene-1-ol => trans-3-Chloroallyl aldehyde. trans-3-Chloro-2-propene-1-ol + NAD+ <=> trans-3-Chloroallyl aldehyde + NADH + H+ (R05233, EC 1.1.1.1). Catalysed by alcohol dehydrogenase: Hlac_1808, Hlac_3048; alcohol dehydrogenase, propanol-preferring: Hlac_0730.
* trans-3-Chloroallyl aldehyde => trans-3-Chloroacrylic acid. trans-3-Chloroallyl aldehyde + H2O <=> trans-3-Chloroacrylic acid + 2 H+ (R05237, EC 1.2.1.3). Catalysed by aldehyde dehydrogenase (NAD+): Hlac_3047, Hlac_1152.
* cis-3-Chloro-2-propene-1-ol => cis-3-Chloroallyl aldehyde. cis-3-Chloro-2-propene-1-ol + NAD+ <=> cis-3-Chloroallyl aldehyde + NADH + H+ (R05234, EC 1.1.1.1). Catalysed by alcohol dehydrogenase: Hlac_1808, Hlac_3048; alcohol dehydrogenase, propanol-preferring: Hlac_0730.
* cis-3-Chloroallyl aldehyde => cis-3-Chloroacrylic acid. cis-3-Chloroallyl aldehyde + H2O <=> cis-3-Chloroacrylic acid + 2 H+ (R05238, EC 1.2.1.3). Catalysed by aldehyde dehydrogenase (NAD+): Hlac_3047, Hlac_1152.

This pathway is Chloroalkane and chloroalkene degradation - Halorubrum lacusprofundi.
KEGG pathway hla00625
Class: Metabolism > Xenobiotics biodegradation and metabolism
